Sulfate assimilation in Exophiala aquamarina CBS 119918

Class: Sulfur metabolism. Proteins placed by automatic annotation (unreviewed entries).

Member: adenylyl-sulfate kinase (EC 2.7.1.25); sulfate adenylyltransferase (EC 2.7.7.4). Genes: MET3 (A1O9_12788, A0A072NTG7)
  adenosine 5'-phosphosulfate + ATP = 3'-phosphoadenylyl sulfate + ADP + H(+) [RHEA:24152]
  sulfate + ATP + H(+) = adenosine 5'-phosphosulfate + diphosphate [RHEA:18133]
